L-leucine degradation in Rosa chinensis

Class: Amino-acid degradation. Proteins placed by automatic annotation (unreviewed entries).

Sub-pathway: (S)-3-hydroxy-3-methylglutaryl-CoA from 3-isovaleryl-CoA
Step 2 of 3: methylcrotonoyl-CoA carboxylase (EC 6.4.1.4). Genes: RchiOBHm_Chr6g0257701 (A0A2P6PMF2), RchiOBHm_Chr6g0257681 (A0A2P6PMH4)
  3-methylbut-2-enoyl-CoA + hydrogencarbonate + ATP = 3-methyl-(2E)-glutaconyl-CoA + ADP + phosphate + H(+) [RHEA:13589]
